EMBL GEMs Alkalitalea saponilacus SC BZ SP2: Tyrosine, Tryptophan, and Phenylalanine Metabolism
Organism: Alkalitalea saponilacus SC BZ SP2
24 reactions and 22 genes.
The model file names no subsystems; reactions are grouped by the subsystem or pathway that their identifiers have in BiGG, VMH, KEGG or MetaCyc, so a group may be only a fragment of its pathway.

1. 3-deoxy-D-arabino-heptulosonate 7-phosphate synthetase, EC 2.5.1.54
   D-Erythrose 4-phosphate + H2O + Phosphoenolpyruvate => 2-Dehydro-3-deoxy-D-arabino-heptonate 7-phosphate + Phosphate  (cytosol)
   Genes: WP_088328531.1

2. 3-dehydroquinate synthase, EC 4.2.3.4
   2-Dehydro-3-deoxy-D-arabino-heptonate 7-phosphate => 3-Dehydroquinate + Phosphate  (cytosol)
   Genes: WP_079556498.1

3. 3-dehydroquinate dehydratase, irreversible, EC 4.2.1.10
   3-Dehydroquinate => 3-Dehydroshikimate + H2O  (cytosol)
   Genes: WP_079557881.1

4. Shikimate dehydrogenase, EC 1.1.1.282
   3-Dehydroshikimate + H+ + Nicotinamide adenine dinucleotide phosphate - reduced <=> Nicotinamide adenine dinucleotide phosphate + Shikimate  (cytosol)
   Genes: WP_079557954.1

5. Shikimate kinase, EC 2.7.1.71
   ATP + Shikimate => ADP + H+ + Shikimate 5-phosphate  (cytosol)
   Genes: WP_079556208.1

6. 3-phosphoshikimate 1-carboxyvinyltransferase, EC 2.5.1.19
   Phosphoenolpyruvate + Shikimate 5-phosphate <=> 5-O-(1-Carboxyvinyl)-3-phosphoshikimate + Phosphate  (cytosol)
   Genes: WP_079556451.1

7. Chorismate synthase, EC 4.2.3.5
   5-O-(1-Carboxyvinyl)-3-phosphoshikimate => Chorismate + Phosphate  (cytosol)
   Genes: WP_079557787.1

8. Anthranilate synthase, EC 4.1.3.27
   Chorismate + L-Glutamine => Anthranilate + L-Glutamate + H+ + Pyruvate  (cytosol)
   Genes: WP_079556183.1 or WP_079556185.1 or (WP_079556183.1 and WP_079556184.1)

9. Anthranilate phosphoribosyltransferase, EC 2.4.2.18
   Anthranilate + 5-Phospho-alpha-D-ribose 1-diphosphate => Diphosphate + N-(5-Phospho-D-ribosyl)anthranilate  (cytosol)
   Genes: WP_079556183.1 or WP_079556185.1

10. Phosphoribosylanthranilate isomerase (irreversible), EC 5.3.1.24
   N-(5-Phospho-D-ribosyl)anthranilate => 1-(2-Carboxyphenylamino)-1-deoxy-D-ribulose 5-phosphate  (cytosol)
   Genes: WP_079558785.1

11. Indole-3-glycerol-phosphate synthase, EC 4.1.1.48
   1-(2-Carboxyphenylamino)-1-deoxy-D-ribulose 5-phosphate + H+ => C'-(3-Indolyl)-glycerol 3-phosphate + CO2 + H2O  (cytosol)
   Genes: WP_079558784.1

12. Tryptophan synthase (indoleglycerol phosphate), EC 4.2.1.20
   C'-(3-Indolyl)-glycerol 3-phosphate + L-Serine => Glyceraldehyde 3-phosphate + H2O + L-Tryptophan  (cytosol)
   Genes: WP_079558787.1 or (WP_079558786.1 and WP_079558787.1)

13. Tryptophanase (L-tryptophan), EC 4.1.99.1
   H2O + L-Tryptophan <=> Indole + Ammonium + Pyruvate  (cytosol)
   Genes: WP_079556833.1

14. Tryptophan synthase (indole), EC 4.2.1.20
   Indole + L-Serine => H2O + L-Tryptophan  (cytosol)
   Genes: WP_079558786.1

15. Tryptophan synthase (indoleglycerol phosphate), EC 4.2.1.20
   C'-(3-Indolyl)-glycerol 3-phosphate => Glyceraldehyde 3-phosphate + Indole  (cytosol)
   Genes: WP_079558787.1

16. Phenylalanine transaminase, EC 2.6.1.9
   2-Oxoglutarate + L-Phenylalanine <=> L-Glutamate + Phenylpyruvate  (cytosol)
   Genes: WP_079557691.1 or WP_079558955.1 or WP_088328533.1

17. Tyrosine transaminase, EC 2.6.1.1, 2.6.1.5, 2.6.1.57
   2-Oxoglutarate + L-Tyrosine <=> 3-(4-Hydroxyphenyl)pyruvate + L-Glutamate  (cytosol)
   Genes: WP_079558955.1 or WP_088328533.1

18. Indolepyruvate ferredoxin oxidoreductase (hydroxyphenylpyvurate)
   3-(4-Hydroxyphenyl)pyruvate + Coenzyme A + Ferredoxin (oxidized form 4:2) <=> CO2 + H+ + 4 Hydroxyphenylacetyl CoA C29H42N7O18P3S + Ferredoxin (reduced form 4:2)  (cytosol)
   Genes: WP_079556898.1 and WP_079556899.1

19. Indolepyruvate ferredoxin oxidoreductase (phenylpyvurate)
   Coenzyme A + Phenylpyruvate + Ferredoxin (oxidized form 4:2) <=> CO2 + H+ + Phenylacetyl-CoA + Ferredoxin (reduced form 4:2)  (cytosol)
   Genes: WP_079556898.1 and WP_079556899.1

20. Indolepyruvate ferredoxin oxidoreductase
   Coenzyme A + Indolepyruvate + Ferredoxin (oxidized form 4:2) <=> CO2 + H+ + Ferredoxin (reduced form 4:2) + S-2-(indol-3-yl)acetyl-CoA  (cytosol)
   Genes: WP_079556898.1 and WP_079556899.1

21. Chorismate mutase, EC 5.4.99.5
   Chorismate => Prephenate  (cytosol)
   Genes: WP_079558014.1 or WP_079558015.1 or WP_088328531.1

22. Prephenate dehydrogenase, EC 1.3.1.12
   Nicotinamide adenine dinucleotide + Prephenate => 3-(4-Hydroxyphenyl)pyruvate + CO2 + Nicotinamide adenine dinucleotide - reduced  (cytosol)
   Genes: WP_079558014.1

23. Prephenate dehydratase, EC 4.2.1.91
   H+ + Prephenate => CO2 + H2O + Phenylpyruvate  (cytosol)
   Genes: WP_079558015.1

24. Indole 3 pyruvate decarboxylase, EC 4.1.1.74
   H+ + Indolepyruvate <=> CO2 + Indole 3 acetaldehyde  (cytosol)